Nucleotide Salvage Pathway in Sulfurospirillum arsenophilum NBRC 109478
Subsystem of EMBL GEMs Sulfurospirillum arsenophilum NBRC 109478, a genome-scale metabolic model of Sulfurospirillum arsenophilum NBRC 109478. It holds 50 reactions and 38 genes.
The model file names no subsystems; reactions are grouped by the subsystem or pathway that their identifiers have in BiGG, VMH, KEGG or MetaCyc, so a group may be only a fragment of its pathway.

1. Adenylate kinase (ADK1), EC 2.7.4.3
   AMP + ATP ⇌ 2 ADP  (cytosol)
   Genes: WP_041956987.1

2. Adenylate cyclase (ADNCYC), EC 4.6.1.1
   ATP → CAMP + Diphosphate  (cytosol)
   Genes: WP_041955727.1 or WP_041959682.1

3. 3',5'-cyclic-nucleotide phosphodiesterase (PDE1), EC 3.1.4.53
   CAMP + H2O → AMP + H+  (cytosol)
   Genes: WP_041959985.1 or WP_041960072.1

4. Adenine phosphoribosyltransferase (ADPT), EC 2.4.2.8
   Adenine + 5-Phospho-alpha-D-ribose 1-diphosphate → AMP + Diphosphate  (cytosol)
   Genes: WP_041959830.1

5. Ap4A synthetase (AP4AS), EC 2.7.7
   2 ATP + H+ → P1,P4-Bis(5'-adenosyl) tetraphosphate + Diphosphate  (cytosol)
   Genes: WP_041956807.1

6. Ap4A hydrolase (AP4AH), EC 3.6.1.41
   P1,P4-Bis(5'-adenosyl) tetraphosphate + H2O → 2 ADP + 2 H+  (cytosol)

7. ATP amine hydrolysis (spontaneous) (ATPHs), EC 3.5.4.18
   ATP + H+ + H2O → ITP + Ammonium  (cytosol)
   Genes: none (spontaneous)

8. Adentylate kinase (ITP) (ADK4)
   AMP + ITP ⇌ ADP + IDP  (cytosol)

9. Nucleoside triphosphate pyrophosphorylase (itp) (NTPP9), EC 3.6.1.8
   H2O + ITP → H+ + IMP + Diphosphate  (cytosol)
   Genes: WP_041958758.1

10. Cytosine deaminase (CSND), EC 3.5.4.1
   Cytosine + H+ + H2O → Ammonium + Uracil  (cytosol)
   Genes: WP_041958016.1

11. Uracil phosphoribosyltransferase (UPPRT), EC 2.4.2.9
   5-Phospho-alpha-D-ribose 1-diphosphate + Uracil → Diphosphate + UMP  (cytosol)
   Genes: WP_041958601.1

12. UMP kinase (UMPK), EC 2.7.4.4
   ATP + UMP ⇌ ADP + UDP  (cytosol)
   Genes: WP_041957299.1

13. Deoxyadenylate kinase (DADK), EC 2.7.4.3
   ATP + DAMP ⇌ ADP + DADP  (cytosol)
   Genes: WP_041956987.1

14. Nucleoside-diphosphate kinase (ATP:dADP) (NDPK8), EC 2.7.4.6
   ATP + DADP ⇌ ADP + DATP  (cytosol)
   Genes: WP_041956164.1

15. Deoxyguanylate kinase (dGMP:ATP) (DGK1), EC 2.7.4.8
   ATP + DGMP ⇌ ADP + DGDP  (cytosol)
   Genes: WP_041956555.1

16. Nucleoside-diphosphate kinase (ATP:dGDP) (NDPK5), EC 2.7.4.6
   ATP + DGDP ⇌ ADP + DGTP  (cytosol)
   Genes: WP_041956164.1

17. Diguanylate cyclase (DGUNC)
   2 GTP → 2 Diphosphate + Cyclic diguanosine monophosphate  (cytosol)
   Genes: WP_041956405.1 or WP_041956882.1 or WP_041956996.1 or WP_041957766.1 or WP_041957816.1 or WP_041957973.1 or WP_041958064.1 or WP_041959170.1 or WP_041959616.1 or WP_041960050.1 or WP_041960072.1 or WP_041960102.1 or WP_052433514.1 or WP_052433519.1 or WP_052433520.1 or WP_052433591.1

18. GTP amine hydrolysis (spontaneous) (GTPHs)
   GTP + H+ + H2O → Ammonium + XTP  (cytosol)
   Genes: none (spontaneous)

19. Nucleoside triphosphate pyrophosphorylase (xtp) (NTPP11), EC 3.6.1.66
   H2O + XTP → H+ + Diphosphate + Xanthosine 5'-phosphate  (cytosol)
   Genes: WP_041958758.1

20. Guanylate cyclase (GUACYC), EC 4.6.1.2
   GTP → 3',5'-Cyclic GMP + Diphosphate  (cytosol)
   Genes: WP_041955727.1

21. 3',5'-cyclic-nucleotide phosphodiesterase (PDE4), EC 3.1.4.35
   3',5'-Cyclic GMP + H2O → GMP + H+  (cytosol)
   Genes: WP_041959985.1

22. Guanylate kinase (GMP:ATP) (GK1), EC 2.7.4.8
   ATP + GMP ⇌ ADP + GDP  (cytosol)
   Genes: WP_041956555.1

23. Guanine phosphoribosyltransferase (GUAPRT), EC 2.4.2.8
   Guanine + 5-Phospho-alpha-D-ribose 1-diphosphate → GMP + Diphosphate  (cytosol)
   Genes: WP_041960038.1

24. Hypoxanthine dehydrogenase (HXAND), EC 1.17.1.4
   H2O + Hypoxanthine + Nicotinamide adenine dinucleotide → H+ + Nicotinamide adenine dinucleotide - reduced + Xanthine  (cytosol)
   Genes: WP_041959364.1

25. Xanthine dehydrogenase (XAND), EC 1.17.1.4
   H2O + Nicotinamide adenine dinucleotide + Xanthine → H+ + Nicotinamide adenine dinucleotide - reduced + Urate  (cytosol)
   Genes: WP_041959364.1

26. Xanthine phosphoribosyltransferase (XPPT), EC 2.4.2.8
   5-Phospho-alpha-D-ribose 1-diphosphate + Xanthine → Diphosphate + Xanthosine 5'-phosphate  (cytosol)
   Genes: WP_041960038.1

27. Hypoxanthine phosphoribosyltransferase (Hypoxanthine) (HXPRT), EC 2.4.2.8
   Hypoxanthine + 5-Phospho-alpha-D-ribose 1-diphosphate → IMP + Diphosphate  (cytosol)
   Genes: WP_041960038.1

28. Linear diguanylate phosphodiesterase (LDGUNPD)
   H2O + 5-Phosphoguanylyl(3->5)guanosine → 2 GMP + H+  (cytosol)

29. Nucleoside-diphosphate kinase (ATP:GDP) (NDPK1), EC 2.7.4.6
   ATP + GDP ⇌ ADP + GTP  (cytosol)
   Genes: WP_041956164.1

30. Nucleoside-diphosphate kinase (ATP:UDP) (NDPK2), EC 2.7.4.6
   ATP + UDP ⇌ ADP + UTP  (cytosol)
   Genes: WP_041956164.1

31. Ribonucleoside triphosphate reductase  UTP (RNTR4), EC 1.17.4.2
   Reduced thioredoxin + UTP → DUTP + H2O + Oxidized thioredoxin  (cytosol)
   Genes: WP_041955854.1

32. Nucleoside-diphosphate kinase (ATP:dUDP) (NDPK6), EC 2.7.4.6
   ATP + DUDP ⇌ ADP + DUTP  (cytosol)
   Genes: WP_041956164.1

33. Nucleoside-diphosphate kinase (ATP:CDP) (NDPK3), EC 2.7.4.6
   ATP + CDP ⇌ ADP + CTP  (cytosol)
   Genes: WP_041956164.1

34. Ribonucleoside triphosphate reductase  CTP (RNTR3), EC 1.17.4.2
   CTP + Reduced thioredoxin → DCTP + H2O + Oxidized thioredoxin  (cytosol)
   Genes: WP_041955854.1

35. DCTP deaminase (DCTPD), EC 3.5.4.13
   DCTP + H+ + H2O → DUTP + Ammonium  (cytosol)
   Genes: WP_041958589.1

36. Nucleoside-diphosphate kinase (ATP:dCDP) (NDPK7), EC 2.7.4.6
   ATP + DCDP ⇌ ADP + DCTP  (cytosol)
   Genes: WP_041956164.1

37. Nicotinate-nucleotide adenylyltransferase (NNATr), EC 2.7.7.18
   ATP + H+ + Nicotinate D-ribonucleotide ⇌ Deamino-NAD+ + Diphosphate  (cytosol)
   Genes: WP_041956563.1

38. Pyruvate kinase(2) (PYK2), EC 2.7.1.40
   H+ + Phosphoenolpyruvate + UDP → Pyruvate + UTP  (cytosol)
   Genes: WP_041956685.1

39. Pyruvate kinase(3) (PYK3), EC 2.7.1.40
   GDP + H+ + Phosphoenolpyruvate → GTP + Pyruvate  (cytosol)
   Genes: WP_041956685.1

40. Pyruvate kinase(4) (PYK4), EC 2.7.1.40
   CDP + H+ + Phosphoenolpyruvate → CTP + Pyruvate  (cytosol)
   Genes: WP_041956685.1

41. Ribonucleoside-diphosphate reductase (ADP) (RNDR1), EC 1.17.4.1
   ADP + Reduced thioredoxin → DADP + H2O + Oxidized thioredoxin  (cytosol)
   Genes: WP_041956408.1 or (WP_041955849.1 and WP_041955859.1)

42. Ribonucleoside-diphosphate reductase (GDP) (RNDR2), EC 1.17.4.1
   GDP + Reduced thioredoxin → DGDP + H2O + Oxidized thioredoxin  (cytosol)
   Genes: WP_041956408.1 or (WP_041955849.1 and WP_041955859.1)

43. Ribonucleoside-diphosphate reductase (CDP) (RNDR3), EC 1.17.4.1
   CDP + Reduced thioredoxin → DCDP + H2O + Oxidized thioredoxin  (cytosol)
   Genes: WP_041956408.1 or (WP_041955849.1 and WP_041955859.1)

44. Ribonucleoside-diphosphate reductase (UDP) (RNDR4), EC 1.17.4.1
   Reduced thioredoxin + UDP → DUDP + H2O + Oxidized thioredoxin  (cytosol)
   Genes: WP_041956408.1 or (WP_041955849.1 and WP_041955859.1)

45. Uridylate kinase (dUMP) (URIDK2r), EC 2.7.4.9
   ATP + DUMP ⇌ ADP + DUDP  (cytosol)
   Genes: WP_041957657.1

46. Ribonucleoside triphosphate reductase  ATP (RNTR1), EC 1.17.4.2
   ATP + Reduced thioredoxin → DATP + H2O + Oxidized thioredoxin  (cytosol)
   Genes: WP_041955854.1

47. Ribonucleoside triphosphate reductase  GTP (RNTR2), EC 1.17.4.2
   GTP + Reduced thioredoxin → DGTP + H2O + Oxidized thioredoxin  (cytosol)
   Genes: WP_041955854.1

48. Thymidine kinase (ATP:thymidine) (TMDK1), EC 2.7.1.21
   ATP + Thymidine → ADP + DTMP + H+  (cytosol)
   Genes: WP_041957657.1

49. DTMP kinase (DTMPK), EC 2.7.4.9
   ATP + DTMP ⇌ ADP + DTDP  (cytosol)
   Genes: WP_041957657.1

50. Nucleoside-diphosphate kinase (ATP:dTDP) (NDPK4), EC 2.7.4.6
   ATP + DTDP ⇌ ADP + DTTP  (cytosol)
   Genes: WP_041956164.1

Genes: WP_041956987.1, WP_041955727.1, WP_041959682.1, WP_041959830.1, WP_041956807.1, WP_041958016.1, WP_041958589.1, WP_041956555.1, WP_041956405.1, WP_041956882.1, WP_041956996.1, WP_041957766.1, WP_041957816.1, WP_041957973.1, WP_041958064.1, WP_041959170.1, WP_041959616.1, WP_041960050.1, WP_041960072.1, WP_041960102.1, WP_052433514.1, WP_052433519.1, WP_052433520.1, WP_052433591.1, WP_041957657.1, WP_041960038.1, WP_041959364.1, WP_041956164.1, WP_041956563.1, WP_041958758.1, WP_041959985.1, WP_041956685.1, WP_041956408.1, WP_041955849.1, WP_041955859.1, WP_041955854.1, WP_041957299.1, WP_041958601.1